A KEGG organism pathway
Organism: Pantoea jilinensis (Prokaryotes > Bacteria > Enterobacteria > Pantoea)
The steps and any description are KEGG's general ones. This genome's genes are matched to them by orthology.
Only part of this genome's gene assignments is listed here.

Reaction sequence 1 (genes listed for only part of it):
Step 1: Pyruvate => (R)-2-Methylmalate. Reaction R07399.
Step 2: (R)-2-Methylmalate <=> 2-Methylmaleate. (R)-2-Methylmalate <=> 2-Methylmaleate + H2O (R03896, EC 4.2.1.35). Catalysed by 3-isopropylmalate/(R)-2-methylmalate dehydratase large subunit: leuC (KTJ90_15920); 3-isopropylmalate/(R)-2-methylmalate dehydratase small subunit: leuD (KTJ90_15925).
Step 3: 2-Methylmaleate <=> D-erythro-3-Methylmalate. 2-Methylmaleate + H2O <=> D-erythro-3-Methylmalate (R03898, EC 4.2.1.35). Catalysed by 3-isopropylmalate/(R)-2-methylmalate dehydratase large subunit: leuC; 3-isopropylmalate/(R)-2-methylmalate dehydratase small subunit: leuD.
Step 4: D-erythro-3-Methylmalate <=> 2-Oxobutanoate. 2-Oxobutanoate + CO2 + NADH + H+ <=> D-erythro-3-Methylmalate + NAD+ (R00994, EC 1.1.1.85). Catalysed by 3-isopropylmalate dehydrogenase: leuB (KTJ90_15915).

Further reactions:
Pyruvate => (S)-2-Acetolactate. (S)-2-Acetolactate + CO2 <=> 2 Pyruvate (R00226, EC 2.2.1.6). Catalysed by acetolactate synthase I/III small subunit: ilvN (KTJ90_15895); acetolactate synthase II small subunit: ilvM (KTJ90_00980).
(S)-2-Acetolactate => (R)-Acetoin. (S)-2-Acetolactate <=> (R)-Acetoin + CO2 (R02948, EC 4.1.1.5). Catalysed by acetolactate decarboxylase: budA (KTJ90_19155).
Itaconate <=> Itaconyl-CoA. ATP + Itaconate + CoA <=> ADP + Orthophosphate + Itaconyl-CoA (R02404, EC 6.2.1.5). Catalysed by succinyl-CoA synthetase alpha subunit: sucD (KTJ90_13655); succinyl-CoA synthetase beta subunit: sucC (KTJ90_13660).

Name of this pathway: C5-Branched dibasic acid metabolism - Pantoea jilinensis
KEGG pathway pji00660
Class: Metabolism > Carbohydrate metabolism
